# Protein translocation > endoplasmic reticulum > co-translational insertion system > SRP (signal recognition particle) complex > component SRP54

Organism: Selaginella moellendorffii
Source: MapMan bin assignment (PLAZA 5.0)

Genes assigned to this bin (3):
- SMO339G0068
- SMO356G0221
- SMO356G0570

Identifier: 23.3.1.1.5
Parent bin: Protein translocation > endoplasmic reticulum > co-translational insertion system > SRP (signal recognition particle) complex
